Glutathione metabolism in Dyella jiangningensis

Class: Sulfur metabolism. Proteins placed by automatic annotation (unreviewed entries).

Member: glutathione gamma-glutamate hydrolase (EC 3.4.19.13); gamma-glutamyltransferase (EC 2.3.2.2). Genes: CA260_16930 (A0A328P0J0), CA260_04755 (A0A328PAI0)
  glutathione + H2O = L-cysteinylglycine + L-glutamate [RHEA:28807]
  an S-substituted glutathione + H2O = an S-substituted L-cysteinylglycine + L-glutamate [RHEA:59468]
  an N-terminal (5-L-glutamyl)-[peptide] + an alpha-amino acid = 5-L-glutamyl amino acid + an N-terminal L-alpha-aminoacyl-[peptide] [RHEA:23904]
